DTDP-L-rhamnose biosynthesis in Mycolicibacterium parafortuitum

Class: Carbohydrate biosynthesis. Proteins placed by automatic annotation (unreviewed entries).

Other members. Genes: MPP7335_02400 (A0A375YHR2), MPP7335_04035 (A0A375YMA4)
